Organism: Clostridium putrefaciens. Proteins placed by automatic annotation (unreviewed entries).

Sub-pathway: 2-amino-4-hydroxy-6-hydroxymethyl-7,8-dihydropteridine diphosphate from 7,8-dihydroneopterin triphosphate
Step 3 of 4: dihydroneopterin aldolase (EC 4.1.2.25). Genes: folB (NCTC9836_00562, A0A381J580)
  7,8-dihydroneopterin = 6-hydroxymethyl-7,8-dihydropterin + glycolaldehyde [RHEA:10540]
Step 4 of 4: 2-amino-4-hydroxy-6-hydroxymethyldihydropteridine diphosphokinase (EC 2.7.6.3). Genes: folK (NCTC9836_00563, A0A381J735)
  6-hydroxymethyl-7,8-dihydropterin + ATP = (7,8-dihydropterin-6-yl)methyl diphosphate + AMP + H(+) [RHEA:11412]

Sub-pathway: 7,8-dihydrofolate from 2-amino-4-hydroxy-6-hydroxymethyl-7,8-dihydropteridine diphosphate and 4-aminobenzoate
Step 1 of 2: dihydropteroate synthase (EC 2.5.1.15). Genes: folP (NCTC9836_00561, A0A381J4M7)
  (7,8-dihydropterin-6-yl)methyl diphosphate + 4-aminobenzoate = 7,8-dihydropteroate + diphosphate [RHEA:19949]

Sub-pathway: 5,6,7,8-tetrahydrofolate from 7,8-dihydrofolate
Step 1 of 1: dihydrofolate reductase (EC 1.5.1.3). Genes: dfrA (NCTC9836_00178, A0A381J6A8)
  (6S)-5,6,7,8-tetrahydrofolate + NADP(+) = 7,8-dihydrofolate + NADPH + H(+) [RHEA:15009]

Pathway: tetrahydrofolate biosynthesis (cofactor biosynthesis) in Clostridium putrefaciens.
